# Cellular senescence - Mastomys coucha (southern multimammate mouse)
KEGG pathway mcoc04218
Organism: Mastomys coucha (southern multimammate mouse) (Eukaryotes > Animals > Mammals > Rodents)
The steps and any description are KEGG's general ones. This genome's genes are matched to them by orthology.
Class: Cellular Processes > Cell growth and death

Cellular senescence is a state of irreversible cellular arrest and can be triggered by a number of factors, such as telomere shortening, oncogene activation, irradiation, DNA damage and oxidative stress. It is characterized by enlarged flattened morphology, senescence-associated beta-galactosidase (SA-b-gal) activity, secretion of inflammatory cytokines, growth factors and matrix metalloproteinases, as part of the senescence-associated secretory phenotype (SASP). Cellular senescence is functionally associated with many biological processes including aging, tumor suppression, placental biology, embryonic development, and wound healing.

Interactions and regulation (reference wiring, genes placed by orthology):
  Tgfb1/Tgfb2/Tgfb3 activates Tgfbr1/Tgfbr2.
  Tgfbr1/Tgfbr2 activates Smad2/Smad3.
  Smad2/Smad3 induces expression of Cdkn2b.
  Cdkn2b inhibits the complex of Cdk4/Cdk6 + Ccnd1/Ccnd2/Ccnd3.
  The complex of Cdk4/Cdk6 + Ccnd1/Ccnd2/Ccnd3 inhibits Rb1/Rbl1/Rbl2 by phosphorylation.
  Rb1/Rbl1/Rbl2 inhibits E2f1 group (E2f1, E2f2, E2f3, E2f4, E2f5).
  E2f1 group induces expression of Mybl2 and Foxm1.
  Mybl2 binds Lin9 group (Lin9, Lin37, Lin52, Lin54, Rbbp4).
  Foxm1 binds Lin9 group.
  Cdk4/Cdk6 binds Ccnd1/Ccnd2/Ccnd3.
  Pik3cb group (Pik3cb, Pik3ca, Pik3cd, Pik3r2, Pik3r1, Pik3r3) indirectly inhibits Foxo1/Foxo3.
  Foxo1/Foxo3 binds Smad2/Smad3.
  116074338 [MHC1] group (116074338 [MHC1], 116074448 [MHC1], 116074449 [MHC1], 116074450 [MHC1], 116074451 [MHC1], 116074620 [MHC1], 116074623 [MHC1], 116074625 [MHC1], 116074627 [MHC1], 116074637 [MHC1], 116074638 [MHC1], 116074642 [MHC1], 116074645 [MHC1], 116074664 [MHC1], 116075017 [MHC1], 116075078 [MHC1], 116075380 [MHC1], 116075381 [MHC1]) indirectly induces expression of Cdkn1a.
  Cdkn1a inhibits the complex of Cdk2 + Ccne2/Ccne1.
  The complex of Cdk2 + Ccne2/Ccne1 inhibits Rb1/Rbl1/Rbl2 by phosphorylation.
  Sirt1 inhibits Foxo3.
  Foxo3 induces expression of Cdkn1a.
  Cdkn1a inhibits the complex of Cdk2 + Ccna1/Ccna2, the complex of Cdk2 + Ccne2/Ccne1 and the complex of Cdk4/Cdk6 + Ccnd1/Ccnd2/Ccnd3.
  The complex of Cdk4/Cdk6 + Ccnd1/Ccnd2/Ccnd3 inhibits Rb1/Rbl1/Rbl2 by phosphorylation.
  The complex of Cdk2 + Ccne2/Ccne1 inhibits Rb1/Rbl1/Rbl2 by phosphorylation.
  The complex of Cdk2 + Ccna1/Ccna2 activates Mybl2 by phosphorylation.
  Pten inhibits Phosphatidylinositol-3,4,5-trisphosphate.
  Phosphatidylinositol-3,4,5-trisphosphate activates Akt1/Akt2/Akt3.
  Akt1/Akt2/Akt3 inhibits Foxo3 and Tsc1/Tsc2 by phosphorylation.
  Tsc1/Tsc2 inhibits Rheb.
  Rheb activates Mtor.
  Mtor indirectly activates Tp53.
  Tp53 induces expression of Cdkn1a.
  The complex of Smad2/Smad3 + Foxo1/Foxo3 induces expression of Cdkn1a.
  Cdk2 binds Ccne2/Ccne1.
  Kras group (Kras, Nras, Rras, Rras2, Mras) activates Pik3cb group, Rassf5, Raf1 and 116096224 [CDKN2A].
  Kras group activates Hydroxyl radical/Hydrogen peroxide.
  Pik3cb group activates Phosphatidylinositol-3,4,5-trisphosphate.
  Rassf5 activates Hipk3 group (Hipk3, Hipk1, Hipk2, Hipk4) and Ppp1cb/Ppp1ca/Ppp1cc.
  Hipk3 group activates Tp53 by phosphorylation.
  Ppp1cb/Ppp1ca/Ppp1cc activates Rb1/Rbl1/Rbl2 by dephosphorylation.
  Raf1 activates Map2k1/Map2k2 by phosphorylation.
  Map2k1/Map2k2 activates Mapk6/Mapk1/Mapk3 by phosphorylation.
  Mapk6/Mapk1/Mapk3 activates Ets1 and Mapk13 group (Mapk13, Mapk14, Mapk11, Mapk12) by phosphorylation.
  Ets1 induces expression of 116096224 [CDKN2A].
  116096224 [CDKN2A] inhibits the complex of Cdk4/Cdk6 + Ccnd1/Ccnd2/Ccnd3.
  Mapk13 group activates Tp53 and 116096224 [CDKN2A] by phosphorylation.
  Tp53 activates Gadd45b/Gadd45g/Gadd45a.
  Gadd45b/Gadd45g/Gadd45a inhibits the complex of Cdk1 + Ccnb1/Ccnb2/Ccnb3.
  116096224 [CDKN2A] inhibits Mdm2.
  Mdm2 inhibits Tp53.
  Hydroxyl radical/Hydrogen peroxide activates Map2k3/Map2k6.
  Map2k3/Map2k6 activates Mapk13 group by phosphorylation.
  Myc activates 116096224 [CDKN2A].
  The complex of Rassf5 + Fbxw11/Btrc inhibits Mdm2.
  The complex of Mre11 + Rad50 + Nbn binds Rad50.
  The complex of Mre11 + Rad50 + Nbn activates Atm by phosphorylation.
  Atm inhibits Sqstm1.
  Atm activates Chek2 by phosphorylation.
  Chek2 activates Tp53 by phosphorylation.
  Sqstm1 inhibits Gata4.
  Gata4 induces expression of Traf3ip2 and Il1a.
  Il1a indirectly activates Nfkb1/Rela.
  Traf3ip2 indirectly activates Nfkb1/Rela.
  The complex of Rad9a/Rad9b + Rad1 + Hus1 binds Rad1.
  The complex of Rad9a/Rad9b + Rad1 + Hus1 activates Atr by phosphorylation.
  Atr activates Chek1 by phosphorylation.
  Atr inhibits Sqstm1.
  Chek1 activates Tp53 by phosphorylation.
  Chek1 inhibits Cdc25a by phosphorylation.
  Cdc25a activates the complex of Cdk1 + Ccnb1/Ccnb2/Ccnb3, the complex of Cdk2 + Ccne2/Ccne1 and the complex of Cdk4/Cdk6 + Ccnd1/Ccnd2/Ccnd3.
  The complex of Cdk2 + Ccne2/Ccne1 inhibits Rb1/Rbl1/Rbl2 by phosphorylation.
  The complex of Cdk4/Cdk6 + Ccnd1/Ccnd2/Ccnd3 inhibits Rb1/Rbl1/Rbl2 by phosphorylation.
  Sirt1 inhibits Tp53.
  Cdk2 binds Ccna1/Ccna2.
  Cdk1 binds Ccnb1/Ccnb2/Ccnb3.
  Sirolimus inhibits Mtor.
  Mtor inhibits Eif4ebp1 by phosphorylation.
  Mapkapk2 inhibits Zfp36l2/Zfp36l1/116092673 [ZFP36L] by phosphorylation.
  Calcium cation activates Calml4 group (Calml4, Calm1, Calm2, Calm3, 116069997 [CALM], 116081777 [CALM], 116082411 [CALM], 116102663 [CALM]) and Capn1/Capn2.
  Capn1/Capn2 activates Il1a.
  Calml4 group activates Ppp3cc group (Ppp3cc, Ppp3cb, Ppp3ca, Ppp3r1, Ppp3r2).
  Ppp3cc group activates Nfatc1 group (Nfatc1, Nfatc2, Nfatc3, Nfatc4) by dephosphorylation.
  Slc25a4 group (Slc25a4, Slc25a5, Slc25a31, 116068035 [SLC25A4S], 116068749 [SLC25A4S]) binds the complex of Slc25a4 group + Vdac1 group (Vdac1, Vdac2, Vdac3, 116099029 [VDAC1]) + Ppid.

Genes:
  Lin54 (116067942): protein lin-54 homolog isoform X1 [K21776]
  116068035: solute carrier family 25 (mitochondrial adenine nucleotide translocator), member 4/5/6/31 [K05863]
  Capn2 (116068107): calpain-2 catalytic subunit [K03853; EC 3.4.22.53]
  Chek2 (116068143): serine/threonine-protein kinase Chk2 isoform X1 [K06641; EC 2.7.11.1]
  Trpv4 (116068227): transient receptor potential cation channel subfamily V member 4 [K04973]
  Rad9b (116068356): cell cycle checkpoint control protein RAD9B isoform X1 [K10995]
  Tgfb2 (116068447): transforming growth factor beta-2 proprotein [K13376]
  116068749: solute carrier family 25 (mitochondrial adenine nucleotide translocator), member 4/5/6/31 [K05863]
  Hus1 (116068873): checkpoint protein HUS1 isoform X1 [K10903]
  Vdac3 (116069012): voltage-dependent anion-selective channel protein 3 isoform X1 [K15041]
  Eif4ebp1 (116069093): eukaryotic translation initiation factor 4E-binding protein 1 [K07205]
  Slc25a4 (116069234): ADP/ATP translocase 1 [K05863]
  Pik3r2 (116069491): phosphatidylinositol 3-kinase regulatory subunit beta [K02649]
  Rbl2 (116069845): retinoblastoma-like protein 2 [K16332]
  116069997: calmodulin-like [K02183]
  E2f4 (116070042): transcription factor E2F4 [K04682]
  Nfatc3 (116070090): nuclear factor of activated T-cells, cytoplasmic 3 isoform X1 [K17333]
  Igfbp3 (116070218): insulin-like growth factor-binding protein 3 [K10138]
  Serpine1 (116070958): plasminogen activator inhibitor 1 [K03982]
  Ppp3r1 (116071362): calcineurin subunit B type 1 isoform X1 [K06268]
  Chek1 (116071915): serine/threonine-protein kinase Chk1 isoform X1 [K02216; EC 2.7.11.1]
  Mre11 (116072079): double-strand break repair protein MRE11 [K10865]
  Mras (116072312): ras-related protein M-Ras [K07831]
  Atr (116072586): serine/threonine-protein kinase ATR [K06640; EC 2.7.11.1]
  Cdc25a (116072801): M-phase inducer phosphatase 1 isoform X1 [K06645; EC 3.1.3.48]
  Ccnb2 (116073048): G2/mitotic-specific cyclin-B2 [K21770]
  Smad3 (116073193): mothers against decapentaplegic homolog 3 [K23605]
  Atm (116073222): serine-protein kinase ATM isoform X1 [K04728; EC 2.7.11.1]
  Calml4 (116073523): calmodulin-like protein 4 isoform X1 [K02183]
  Tgfbr2 (116073579): TGF-beta receptor type-2 isoform X1 [K04388; EC 2.7.11.30]
  Mapk6 (116073648): mitogen-activated protein kinase 6 [K04371; EC 2.7.11.24]
  Map2k1 (116073764): dual specificity mitogen-activated protein kinase kinase 1 [K04368; EC 2.7.12.2]
  Ets1 (116073851): protein C-ets-1 isoform X1 [K02678]
  Pik3cb (116073929): phosphatidylinositol 4,5-bisphosphate 3-kinase catalytic subunit beta isoform isoform X1 [K00922; EC 2.7.1.153]
  116074338: H-2 class I histocompatibility antigen, L-D alpha chain-like isoform X1 [K06751]
  116074448: H-2 class I histocompatibility antigen, alpha chain-like [K06751]
  116074449: HLA class I histocompatibility antigen, A-32 alpha chain-like [K06751]
  116074450: HLA class I histocompatibility antigen, A-11 alpha chain-like [K06751]
  116074451: popy Class I histocompatibility antigen, A-1 alpha chain-like [K06751]
  116074620: H-2 class I histocompatibility antigen, alpha chain-like isoform X1 [K06751]
  116074623: H-2 class I histocompatibility antigen, Q10 alpha chain-like isoform X1 [K06751]
  116074625: H-2 class I histocompatibility antigen, K-D alpha chain-like isoform X1 [K06751]
  116074627: H-2 class I histocompatibility antigen, D-37 alpha chain-like isoform X1 [K06751]
  116074637: HLA class I histocompatibility antigen, A-11 alpha chain-like [K06751]
  116074638: HLA class I histocompatibility antigen, A-11 alpha chain-like [K06751]
  116074642: DLA class I histocompatibility antigen, A9/A9 alpha chain-like isoform X1 [K06751]
  116074645: H-2 class I histocompatibility antigen, Q9 alpha chain-like [K06751]
  116074664: HLA class I histocompatibility antigen, alpha chain G-like [K06751]
  Cdk1 (116074873): cyclin-dependent kinase 1 [K02087; EC 2.7.11.22, 2.7.11.23]
  116075017: saoe class I histocompatibility antigen, A alpha chain-like [K06751]
  Ccnd3 (116075067): G1/S-specific cyclin-D3 [K10152]
  116075078: LOW QUALITY PROTEIN: BOLA class I histocompatibility antigen, alpha chain BL3-7-like [K06751]
  Mapk13 (116075101): mitogen-activated protein kinase 13 [K04441; EC 2.7.11.24]
  Cdkn1a (116075178): cyclin-dependent kinase inhibitor 1 [K06625]
  Sirt1 (116075265): NAD-dependent protein deacetylase sirtuin-1 isoform X1 [K11411; EC 2.3.1.286]
  Mcu (116075282): calcium uniporter protein, mitochondrial isoform X1 [K20858]
  Foxo3 (116075286): forkhead box protein O3 [K09408]
  Traf3ip2 (116075357): adapter protein CIKS isoform X1 [K21124]
  116075380: class I histocompatibility antigen, Gogo-B*0101 alpha chain-like [K06751]
  116075381: H-2 class I histocompatibility antigen, alpha chain-like [K06751]
  Mapk14 (116075516): mitogen-activated protein kinase 14 isoform X1 [K04441; EC 2.7.11.24]
  Itpr3 (116075536): inositol 1,4,5-trisphosphate receptor type 3 isoform X1 [K04960]
  Cdk4 (116075684): cyclin-dependent kinase 4 [K02089; EC 2.7.11.22]
  Gadd45b (116075868): growth arrest and DNA damage-inducible protein GADD45 beta [K04402]
  Mdm2 (116075923): E3 ubiquitin-protein ligase Mdm2 isoform X1 [K06643; EC 2.3.2.27]
  Map2k2 (116076013): dual specificity mitogen-activated protein kinase kinase 2 isoform X1 [K04369; EC 2.7.12.2]
  Cdk2 (116076163): cyclin-dependent kinase 2 isoform X1 [K02206; EC 2.7.11.22]
  Sqstm1 (116077040): sequestosome-1 isoform X1 [K14381]
  Tp53 (116077116): cellular tumor antigen p53 isoform X1 [K04451]
  Rad50 (116077478): DNA repair protein RAD50 [K10866; EC 3.6.-.-]
  Mapk11 (116077765): mitogen-activated protein kinase 11 isoform X1 [K04441; EC 2.7.11.24]
  Mapk12 (116077791): mitogen-activated protein kinase 12 isoform X1 [K04441; EC 2.7.11.24]
  Map2k3 (116077938): dual specificity mitogen-activated protein kinase kinase 3 isoform X1 [K04432; EC 2.7.12.2]
  Tsc2 (116078562): tuberin isoform X1 [K07207]
  Vdac1 (116078655): voltage-dependent anion-selective channel protein 1 [K05862]
  Fbxw11 (116078965): F-box/WD repeat-containing protein 11 isoform X1 [K03362]
  Map2k6 (116079135): dual specificity mitogen-activated protein kinase kinase 6 isoform X1 [K04433; EC 2.7.12.2]
  Lin52 (116079572): protein lin-52 homolog isoform X1 [K21775]
  Ppp1cb (116079614): serine/threonine-protein phosphatase PP1-beta catalytic subunit isoform X1 [K06269; EC 3.1.3.16]
  Zfp36l2 (116079684): mRNA decay activator protein ZFP36L2 [K18753]
  Akt1 (116079779): RAC-alpha serine/threonine-protein kinase [K04456; EC 2.7.11.1]
  Calm1 (116079808): calmodulin-1 [K02183]
  Calm2 (116079993): calmodulin-2 [K02183]
  Zfp36l1 (116080093): mRNA decay activator protein ZFP36L1 [K18753]
  Tgfb3 (116080097): transforming growth factor beta-3 proprotein [K13377]
  E2f3 (116081717): transcription factor E2F3 isoform X1 [K06620]
  Gadd45g (116081743): growth arrest and DNA damage-inducible protein GADD45 gamma [K04402]
  116081777: calmodulin-like protein 3 [K02183]
  Myc (116082253): myc proto-oncogene protein [K04377]
  116082411: calmodulin-4 [K02183]
  Rad1 (116083170): cell cycle checkpoint protein RAD1 isoform X1 [K02830; EC 3.1.11.2]
  Ccnb1 (116083582): G2/mitotic-specific cyclin-B1 [K05868]
  Pik3r1 (116083721): phosphatidylinositol 3-kinase regulatory subunit alpha isoform X1 [K02649]
  Ppp3cc (116084124): serine/threonine-protein phosphatase 2B catalytic subunit gamma isoform isoform X1 [K04348; EC 3.1.3.16]
  Cacna1d (116084337): voltage-dependent L-type calcium channel subunit alpha-1D isoform X1 [K04851]
  Vdac2 (116084380): voltage-dependent anion-selective channel protein 2 [K15040]
  Nfatc4 (116084618): nuclear factor of activated T-cells, cytoplasmic 4 isoform X1 [K17334]
  Ppp3cb (116084832): serine/threonine-protein phosphatase 2B catalytic subunit beta isoform isoform X1 [K04348; EC 3.1.3.16]
  Gata4 (116084938): transcription factor GATA-4 isoform X1 [K09183]
  Rb1 (116085075): retinoblastoma-associated protein [K06618]
  Mapk1 (116085641): mitogen-activated protein kinase 1 [K04371; EC 2.7.11.24]
  Smad2 (116087365): mothers against decapentaplegic homolog 2 isoform X1 [K04500]
  Nfatc1 (116087416): nuclear factor of activated T-cells, cytoplasmic 1 isoform X1 [K04446]
  Nbn (116088044): nibrin [K10867]
  Ccne2 (116088079): G1/S-specific cyclin-E2 isoform X1 [K06626]
  Tsc1 (116089904): hamartin isoform X1 [K07206]
  Hipk3 (116090583): homeodomain-interacting protein kinase 3 isoform X1 [K08826; EC 2.7.11.1]
  Trpm7 (116090864): transient receptor potential cation channel subfamily M member 7 isoform X1 [K04982; EC 2.7.11.1]
  Il1a (116090915): interleukin-1 alpha [K04383]
  E2f1 (116091213): transcription factor E2F1 [K17454]
  Slc25a5 (116091233): ADP/ATP translocase 2 [K05863]
  Rbl1 (116091283): retinoblastoma-like protein 1 isoform X1 [K04681]
  Mybl2 (116091337): myb-related protein B [K21769]
  Nfatc2 (116091445): nuclear factor of activated T-cells, cytoplasmic 2 isoform X1 [K17332]
  Ccnb3 (116091552): G2/mitotic-specific cyclin-B3 [K21771]
  116092673: butyrate response factor [K18753]
  Ccna1 (116092877): cyclin-A1 isoform X1 [K06627]
  Ppid (116093017): peptidyl-prolyl cis-trans isomerase D isoform X1 [K05864; EC 5.2.1.8]
  Nras (116093530): GTPase NRas [K07828]
  Hipk1 (116093536): homeodomain-interacting protein kinase 1 isoform X1 [K08826; EC 2.7.11.1]
  Nfkb1 (116093825): nuclear factor NF-kappa-B p105 subunit isoform X1 [K02580]
  Ppp3ca (116093830): serine/threonine-protein phosphatase 2B catalytic subunit alpha isoform isoform X1 [K04348; EC 3.1.3.16]
  Foxo1 (116094452): forkhead box protein O1 [K07201]
  Slc25a31 (116094815): ADP/ATP translocase 4 [K05863]
  E2f5 (116094951): transcription factor E2F5 isoform X1 [K04682]
  Pik3ca (116095058): phosphatidylinositol 4,5-bisphosphate 3-kinase catalytic subunit alpha isoform isoform X1 [K00922; EC 2.7.1.153]
  Ccna2 (116095103): cyclin-A2 [K06627]
  E2f2 (116095785): transcription factor E2F2 [K09389]
  Tgfbr1 (116095983): TGF-beta receptor type-1 isoform X1 [K04674; EC 2.7.11.30]
  Ppp3r2 (116096012): calcineurin subunit B type 2 [K06268]
  116096224: cyclin-dependent kinase inhibitor 2A [K06621]
  Cdkn2b (116096225): cyclin-dependent kinase 4 inhibitor B isoform X1 [K04685]
  Pik3r3 (116096465): phosphatidylinositol 3-kinase regulatory subunit gamma isoform X1 [K02649]
  Rbbp4 (116096700): histone-binding protein RBBP4 [K10752]
  Mtor (116097015): serine/threonine-protein kinase mTOR isoform X1 [K07203; EC 2.7.11.1]
  Pik3cd (116097037): phosphatidylinositol 4,5-bisphosphate 3-kinase catalytic subunit delta isoform isoform X1 [K00922; EC 2.7.1.153]
  Il6 (116097436): interleukin-6 [K05405]
  Cdk6 (116097440): cyclin-dependent kinase 6 [K02091; EC 2.7.11.22]
  Rheb (116097567): GTP-binding protein Rheb [K07208]
  Hipk2 (116098760): homeodomain-interacting protein kinase 2 isoform X1 [K08826; EC 2.7.11.1]
  Mapkapk2 (116098772): MAP kinase-activated protein kinase 2 [K04443; EC 2.7.11.1]
  Rassf5 (116098819): ras association domain-containing protein 5 isoform X1 [K08015]
  Gadd45a (116099018): growth arrest and DNA damage-inducible protein GADD45 alpha [K04402]
  116099029: voltage-dependent anion channel protein 1 [K05862]
  Itpr1 (116099362): inositol 1,4,5-trisphosphate receptor type 1 isoform X1 [K04958]
  Raf1 (116099433): RAF proto-oncogene serine/threonine-protein kinase isoform X1 [K04366; EC 2.7.11.1]
  Ccnd2 (116099629): G1/S-specific cyclin-D2 [K10151]
  Foxm1 (116099642): forkhead box protein M1 isoform X1 [K09406]
  Kras (116099791): GTPase KRas isoform X1 [K07827]
  Itpr2 (116099798): inositol 1,4,5-trisphosphate receptor type 2 [K04959]
  Calm3 (116101711): calmodulin-3 [K02183]
  Tgfb1 (116101857): transforming growth factor beta-1 proprotein [K13375]
  Hipk4 (116101886): homeodomain-interacting protein kinase 4 [K08826; EC 2.7.11.1]
  Akt2 (116101889): RAC-beta serine/threonine-protein kinase [K04456; EC 2.7.11.1]
  Lin37 (116101981): protein lin-37 homolog isoform X1 [K21774]
  Ccne1 (116102054): G1/S-specific cyclin-E1 [K06626]
  Rras (116102164): ras-related protein R-Ras isoform X1 [K07829]
  116102663: calmodulin-like [K02183]
  Rras2 (116102825): ras-related protein R-Ras2 isoform X1 [K07830]
  Mapk3 (116102969): mitogen-activated protein kinase 3 [K04371; EC 2.7.11.24]
  Ccnd1 (116103285): G1/S-specific cyclin-D1 isoform X1 [K04503]
  Rad9a (116103325): cell cycle checkpoint control protein RAD9A isoform X1 [K10994; EC 3.1.11.2]
  Ppp1ca (116103326): serine/threonine-protein phosphatase PP1-alpha catalytic subunit [K06269; EC 3.1.3.16]
  Rela (116103403): transcription factor p65 isoform X1 [K04735]
  Capn1 (116103425): calpain-1 catalytic subunit [K01367; EC 3.4.22.52]
  Pten (116103746): phosphatidylinositol 3,4,5-trisphosphate 3-phosphatase and dual-specificity protein phosphatase PTEN [K01110; EC 3.1.3.16, 3.1.3.48, 3.1.3.67]
  Btrc (116103918): F-box/WD repeat-containing protein 1A isoform X1 [K03362]
  Akt3 (116104026): RAC-gamma serine/threonine-protein kinase isoform X1 [K04456; EC 2.7.11.1]
  116104586: interleukin 8 [K10030]
  Ppp1cc (116104637): serine/threonine-protein phosphatase PP1-gamma catalytic subunit [K06269; EC 3.1.3.16]
  Lin9 (116104715): protein lin-9 homolog isoform X1 [K21773]

Compounds on the reference map, across all species:
Hydrogen peroxide; Calcium cation; Phosphatidylinositol-3,4,5-trisphosphate; Sirolimus; Hydroxyl radical

Related pathways:
  Calcium signaling pathway; FoxO signaling pathway; Cell cycle; p53 signaling pathway; mTOR signaling pathway
